Organism: Brassica oleracea
Source: MapMan bin assignment (PLAZA 5.0)

Genes assigned to this bin (3):
- BolC1t02605H
- BolC9t56454H
- BolC8t48354H

MapMan bin: RNA biosynthesis > DNA-dependent RNA polymerase (Pol) complexes > Pol I-V shared regulatory components > subunit 9
Identifier: 15.1.6.7
Parent bin: RNA biosynthesis > DNA-dependent RNA polymerase (Pol) complexes > Pol I-V shared regulatory components
